Organism: Algibacter lectus. Proteins placed by automatic annotation (unreviewed entries).

Member: UDP-3-O-(3-hydroxymyristoyl)glucosamine N-acyltransferase (EC 2.3.1.191). Genes: lpxD (DFQ06_1742, A0A4R8MFW6), lpxD (DFQ06_0581, A0A4R8MH65)
  a UDP-3-O-[(3R)-3-hydroxyacyl]-alpha-D-glucosamine + a (3R)-hydroxyacyl-[ACP] = a UDP-2-N,3-O-bis[(3R)-3-hydroxyacyl]-alpha-D-glucosamine + holo-[ACP] + H(+) [RHEA:53836]

Pathway: LPS lipid A biosynthesis (bacterial outer membrane biogenesis) in Algibacter lectus.
